Adenosylcobalamin biosynthesis in Streptomyces reniochalinae

Class: Cofactor biosynthesis. Proteins placed by automatic annotation (unreviewed entries).

Sub-pathway: cob(II)yrinate a,c-diamide from precorrin-2 (aerobic route)
Step 9 of 10: hydrogenobyrinic acid a,c-diamide synthase (glutamine-hydrolyzing) (EC 6.3.5.9). Genes: cobB (DQ392_19725, A0A367EF79)
  hydrogenobyrinate + 2 L-glutamine + 2 ATP + 2 H2O = hydrogenobyrinate a,c-diamide + 2 L-glutamate + 2 ADP + 2 phosphate + 2 H(+) [RHEA:12544]

Sub-pathway: cob(II)yrinate a,c-diamide from sirohydrochlorin (anaerobic route)
Step 6 of 10: cobalt-precorrin-5B (C(1))-methyltransferase (EC 2.1.1.195). Genes: cbiD (DQ392_03530, A0A367F1F6)
  Co-precorrin-5B + S-adenosyl-L-methionine = Co-precorrin-6A + S-adenosyl-L-homocysteine [RHEA:26285]

Sub-pathway: adenosylcobalamin from cob(II)yrinate a,c-diamide
Step 2 of 7: corrinoid adenosyltransferase (EC 2.5.1.17). Genes: DQ392_03910 (A0A367F220)
  2 cob(II)alamin + reduced [electron-transfer flavoprotein] + 2 ATP = 2 adenosylcob(III)alamin + 2 triphosphate + oxidized [electron-transfer flavoprotein] + 3 H(+) [RHEA:28671]
  2 cob(II)yrinate a,c diamide + reduced [electron-transfer flavoprotein] + 2 ATP = 2 adenosylcob(III)yrinate a,c-diamide + 2 triphosphate + oxidized [electron-transfer flavoprotein] + 3 H(+) [RHEA:11528]
Step 5 of 7: adenosylcobinamide-phosphate guanylyltransferase (EC 2.7.7.62); adenosylcobinamide kinase (EC 2.7.1.156). Genes: DQ392_21400 (A0A367EF24)
  adenosylcob(III)inamide phosphate + GTP + H(+) = adenosylcob(III)inamide-GDP + diphosphate [RHEA:22712]
  adenosylcob(III)inamide + ATP = adenosylcob(III)inamide phosphate + ADP + H(+) [RHEA:15769]
  adenosylcob(III)inamide + GTP = adenosylcob(III)inamide phosphate + GDP + H(+) [RHEA:15765]
Step 7 of 7: adenosylcobinamide-GDP ribazoletransferase (EC 2.7.8.26). Genes: cobS (DQ392_21410, A0A367EF08)
  alpha-ribazole 5'-phosphate + adenosylcob(III)inamide-GDP = adenosylcob(III)alamin 5'-phosphate + GMP + H(+) [RHEA:23560]
  alpha-ribazole + adenosylcob(III)inamide-GDP = adenosylcob(III)alamin + GMP + H(+) [RHEA:16049]

Not placed at a step:
Other members. Genes: cobQ (DQ392_19710, A0A367EF52), cbiE (DQ392_12920, A0A367EMA0), DQ392_03550 (A0A367F1F1), cobM (DQ392_03525, A0A367F1J3), cbiE (DQ392_03520, A0A367F2T9), DQ392_03535 (A0A367F330), DQ392_03545 (A0A367F3E3)
